# Cell cycle organisation > DNA replication > telomere replication > telomere integrity maintenance complex > component CTC1

Organism: Helianthus annuus
Source: MapMan bin assignment (PLAZA 5.0)

Genes assigned to this bin (1):
- HanXRQChr09g0268131

Identifier: 13.2.5.2.3
Parent bin: Cell cycle organisation > DNA replication > telomere replication > telomere integrity maintenance complex
